Riboflavin biosynthesis in Caulobacter vibrioides OR37

Class: Cofactor biosynthesis. Proteins placed by automatic annotation (unreviewed entries).

Sub-pathway: 2-hydroxy-3-oxobutyl phosphate from D-ribulose 5-phosphate
Step 1 of 1: 3,4-dihydroxy-2-butanone-4-phosphate synthase (EC 4.1.99.12); GTP cyclohydrolase II (EC 3.5.4.25). Genes: ribA (OR37_01047, R0EBK1)
  D-ribulose 5-phosphate = (2S)-2-hydroxy-3-oxobutyl phosphate + formate + H(+) [RHEA:18457]
  GTP + 4 H2O = 2,5-diamino-6-hydroxy-4-(5-phosphoribosylamino)-pyrimidine + formate + 2 phosphate + 3 H(+) [RHEA:23704]

Sub-pathway: 5-amino-6-(D-ribitylamino)uracil from GTP
Step 2 of 4: diaminohydroxyphosphoribosylaminopyrimidine deaminase (EC 3.5.4.26); 5-amino-6-(5-phosphoribosylamino)uracil reductase (EC 1.1.1.193). Genes: OR37_01045 (R0D2J3)
  2,5-diamino-6-hydroxy-4-(5-phosphoribosylamino)-pyrimidine + H2O + H(+) = 5-amino-6-(5-phospho-D-ribosylamino)uracil + NH4(+) [RHEA:21868]
  5-amino-6-(5-phospho-D-ribitylamino)uracil + NADP(+) = 5-amino-6-(5-phospho-D-ribosylamino)uracil + NADPH + H(+) [RHEA:17845]

Sub-pathway: riboflavin from 2-hydroxy-3-oxobutyl phosphate and 5-amino-6-(D-ribitylamino)uracil
Step 1 of 2: 6,7-dimethyl-8-ribityllumazine synthase (EC 2.5.1.78). Genes: ribH (OR37_03807, R0CVC6), ribH (OR37_01048, R0ELR5)
  (2S)-2-hydroxy-3-oxobutyl phosphate + 5-amino-6-(D-ribitylamino)uracil = 6,7-dimethyl-8-(1-D-ribityl)lumazine + phosphate + 2 H2O + H(+) [RHEA:26152]
